Organism: Brassica oleracea
Source: PlantRegMap
Method: promoter motif matches that lie in conserved elements or pass the FunTFBS conservation filter

Targets with a functional binding site (FunTFBS) (65):
LOC106310067, LOC106334529, LOC106296381, LOC106294577, LOC106344982, LOC106336998, LOC106343717, LOC106332755, LOC106293338, LOC106322957, LOC106339643, LOC106313628, LOC106337872, LOC106316693, LOC106321071, LOC106310341, LOC106337353, LOC106313480, LOC106328432, LOC106333744, LOC106331407, LOC106301966, LOC106343903, LOC106319338, trnI,
LOC106315786, LOC106319303, LOC106330285, LOC106293327, LOC106307948, LOC106304042, LOC106342976, LOC106298192, LOC106341868, LOC106341802, LOC106324589, LOC106322967, LOC106320527, LOC106295461, LOC106336838, LOC106329913, LOC106344726, LOC106331179, LOC106315587, LOC106316250, LOC106317629, LOC106340929, LOC106300226, LOC106303474, LOC106294458,
LOC106329368, LOC106338254, LOC106323191, LOC106338111, LOC106328212, LOC106319774, LOC106336395, LOC106318319, LOC106314426, LOC106328671, LOC106317892, LOC106306091, LOC106302467, LOC106295142, LOC106310616

Targets with a motif in a conserved element (636):
LOC106306321, LOC106295758, LOC106344019, LOC106296276, LOC106332677, LOC106293562, LOC106319260, LOC106331595, LOC106311565, LOC106315633, LOC106327820, LOC106336048, LOC106312301, LOC106331734, LOC106309665, LOC106295501, LOC106304543, LOC106324868, LOC106308327, LOC106342801, LOC106325254, LOC106331944, LOC106303302, LOC106314091, LOC106339018,
LOC106310135, LOC106324136, LOC106301458, LOC106315884, LOC106292500, LOC106343517, LOC106332520, LOC106298986, LOC106294313, LOC106317627, LOC106316208, LOC106332090, LOC106334597, LOC106309656, LOC106298408, LOC106303268, LOC106296689, LOC106306629, LOC106292569, LOC106301116, LOC106307210, LOC106318329, LOC106333959, LOC106339120, LOC106332945,
LOC106337054, LOC106301113, LOC106296580, LOC106299784, LOC106318651, LOC106322785, LOC106319972, LOC106330849, LOC106300507, LOC106309554, LOC106300609, LOC106307277, LOC106323074, LOC106334965, LOC106323859, LOC106312356, LOC106317923, LOC106341201, LOC106316552, LOC106335067, LOC106306481, LOC106343421, LOC106301641, LOC106296552, LOC106305136,
LOC106335923, LOC106331949, LOC106338072, LOC106296562, LOC106305762, LOC106333533, LOC106317977, LOC106335760, LOC106293528, LOC106309792, LOC106308708, LOC106342902, LOC106327147, LOC106327853, LOC106312610, LOC106304708, LOC106298035, LOC106317136, LOC106300863, LOC106299563, LOC106307480, LOC106310595, LOC106345138, LOC106312590, LOC106310224,
LOC106327007, LOC106302244, LOC106292809, LOC106323319, LOC106309074, LOC106296237, LOC106335569, LOC106331164, LOC106309751, LOC106339304, LOC106315868, LOC106295712, LOC106292499, LOC106299643, LOC106329715, LOC106335028, LOC106315663, LOC106335653, LOC106296972, LOC106332881, LOC106310629, LOC106339336, LOC106336943, LOC106322475, LOC106336410,
LOC106336865, LOC106336010, LOC106312299, LOC106306400, LOC106300797, LOC106312191, LOC106306495, LOC106299217, LOC106315825, LOC106322862, LOC106306414, LOC106326833, LOC106294858, LOC106315608, LOC106306840, LOC106303447, TRNAQ-CUG, LOC106332915, LOC106312543, LOC106331453, LOC106319168, LOC106294788, LOC106293810, LOC106303473, LOC106339162,
LOC106313350, LOC106300624, LOC106334351, LOC106312300, LOC106300080, LOC106331370, LOC106293846, LOC106296492, LOC106335834, LOC106343234, LOC106306125, LOC106335301, LOC106323092, LOC106328142, LOC106292596, TRNAI-UAU, LOC106331029, LOC106310843, LOC106329615, LOC106304913, LOC106337328, LOC106313700, LOC106300068, LOC106334445, LOC106296656,
TRNAL-CAG, LOC106334850, LOC106317724, LOC106298414, LOC106307039, LOC106305384, LOC106344251, LOC106337078, LOC106335817, LOC106341405, LOC106313064, orf120, TRNAR-ACG, LOC106300582, LOC106305643, LOC106310089, LOC106334988, LOC106329687, LOC106332899, LOC106303311, LOC106327596, LOC106294900, LOC106309992, LOC106314281, LOC106334704,
LOC106301077, LOC106343046, LOC106298071, LOC106318932, LOC106309465, LOC106301457, LOC106343698, LOC106295341, LOC106319647, LOC106320098, LOC106334600, LOC106332063, LOC106330946, LOC106318418, LOC106298298, LOC106318231, LOC106299887, LOC106327659, LOC106323699, LOC106320796, LOC106301252, LOC106302396, LOC106319036, LOC106321053, LOC106339832,
LOC106337396, LOC106308082, LOC106295081, LOC106318214, LOC106295997, TRNAE-CUC, LOC106306737, LOC106308128, LOC106332752, LOC106307059, LOC106335633, orf115b, LOC106328284, LOC106312391, LOC106316534, LOC106319385, LOC106305407, LOC106311704, LOC106308736, LOC106331675, LOC106318947, LOC106314117, LOC106342541, LOC106342500, LOC106324819,
LOC106324882, LOC106338331, LOC106296435, LOC106307418, LOC106344224, LOC106313065, LOC106331388, LOC106325841, LOC106312800, LOC106325961, LOC106313297, LOC106320678, LOC106343486, LOC106321854, LOC106313380, LOC106305930, LOC106303284, LOC106293174, LOC106294702, LOC106320147, LOC106295234, LOC106331822, LOC106299411, LOC106309973, LOC106334731,
LOC106342531, LOC106294657, LOC106328811, LOC106319021, LOC106327128, LOC106337649, LOC106319258, LOC106318215, LOC106336336, LOC106341252, LOC106310667, LOC106317520, LOC106316387, LOC106308446, TRNAG-CCC, LOC106308018, LOC106313426, LOC106305902, LOC106329289, LOC106334840, TRNAD-GUC, LOC106296508, LOC106326451, LOC106307733, LOC106326972,
LOC106294169, LOC106324412, LOC106320460, LOC106296794, LOC106343583, LOC106309651, LOC106325613, LOC106312855, LOC106318748, LOC106330191, LOC106318912, LOC106312095, LOC106320716, LOC106336504, LOC106299438, LOC106341924, LOC106318714, LOC106311567, LOC106332952, LOC106342856, TRNAP-AGG, LOC106323400, LOC106294352, LOC106315960, LOC106335454,
LOC106313162, LOC106326761, LOC106344568, LOC106311907, LOC106304235, LOC106308348, LOC106337261, LOC106327684, LOC106306993, LOC106306738, LOC106306348, LOC106306469, LOC106295875, LOC106312702, LOC106342892, LOC106310250, LOC106324872, LOC106292648, LOC106319030, LOC106309487, LOC106313772, LOC106319064, LOC106311288, LOC106317390, LOC106331193,
LOC106342347, LOC106299306, LOC106333984, LOC106335098, LOC106298409, LOC106308130, LOC106307224, LOC106331922, LOC106301471, LOC106324591, LOC106299385, LOC106313512, LOC106342740, LOC106325607, LOC106292328, LOC106313207, LOC106343212, LOC106326915, LOC106301991, LOC106292376, LOC106319513, LOC106296902, TRNAS-GCU, LOC106326842, LOC106317722,
LOC106301038, LOC106293241, LOC106313960, LOC106343969, LOC106336510, LOC106332496, LOC106292330, LOC106313139, LOC106304035, LOC106342412, LOC106293818, LOC106343961, LOC106320141, LOC106342327, LOC106339531, LOC106330290, LOC106327444, LOC106338420, LOC106332144, LOC106317924, TRNAK-UUU, LOC106339394, LOC106340939, LOC106310924, LOC106318894,
LOC106316661, LOC106302672, LOC106315106, LOC106317731, LOC106312146, LOC106331112, LOC106298665, LOC106315238, LOC106332990, LOC106330185, LOC106309550, LOC106319139, LOC106311482, TRNAI-AAU, LOC106323828, LOC106300946, LOC106338259, LOC106319182, LOC106343108, LOC106332251, LOC106313842, LOC106307792, LOC106302011, LOC106339471, LOC106327366,
LOC106333933, LOC106300273, LOC106308331, LOC106305252, LOC106317633, LOC106327995, LOC106294678, LOC106342990, LOC106301418, LOC106311423, LOC106307256, LOC106328632, LOC106301172, LOC106306349, LOC106343683, LOC106334045, LOC106303577, LOC106324733, TRNAA-UGC, LOC106316786, LOC106324787, LOC106318065, LOC106325466, LOC106333527, LOC106310275,
LOC106302748, LOC106329367, LOC106308378, LOC106297903, LOC106335992, LOC106319554, LOC106315756, LOC106298307, LOC106318298, LOC106293334, LOC106316432, LOC106338048, LOC106299918, LOC106327550, LOC106333566, LOC106296216, LOC106299746, LOC106328955, LOC106295999, LOC106342407, LOC106294334, LOC106342876, LOC106296314, LOC106318871, LOC106343869,
LOC106326765, LOC106332561, LOC106333347, LOC106299777, LOC106313418, LOC106301058, LOC106335284, LOC106325367, LOC106326740, LOC106307918, LOC106318240, LOC106306081, LOC106342738, LOC106312465, LOC106323199, LOC106319001, LOC106328600, LOC106339303, LOC106309553, LOC106326974, LOC106331430, LOC106297892, LOC106303399, LOC106327122, LOC106296206,
LOC106318146, LOC106295971, LOC106293409, LOC106306888, LOC106304023, LOC106306380, LOC106339256, LOC106331763, LOC106305898, LOC106296142, LOC106332329, LOC106302724, LOC106338644, LOC106335280, LOC106332058, LOC106319494, LOC106306237, orf108a, LOC106312615, LOC106310796, LOC106319575, LOC106307365, LOC106341572, LOC106328433, LOC106295912,
LOC106328190, LOC106316653, LOC106311485, LOC106318049, LOC106340784, LOC106305835, LOC106309659, LOC106334374, LOC106339284, LOC106327292, LOC106308085, LOC106294351, LOC106306364, LOC106297492, LOC106300506, LOC106341894, LOC106315318, TRNAR-UCU, LOC106298450, LOC106294698, LOC106311884, LOC106342604, LOC106294913, LOC106331966, LOC106326880,
LOC106339204, LOC106337488, LOC106315649, LOC106320524, LOC106296775, LOC106306936, LOC106298178, LOC106343937, TRNAS-UGA, LOC106327053, LOC106312667, LOC106327714, LOC106296185, LOC106327509, LOC106307761, LOC106299758, LOC106313083, LOC106333475, LOC106340397, LOC106320422, LOC106301800, LOC106339536, LOC106322088, LOC106315668, LOC106305560,
LOC106304773, LOC106310776, LOC106339735, LOC106302098, LOC106315509, LOC106319087, LOC106313393, LOC106306455, LOC106306786, LOC106317990, LOC106300593, LOC106338742, LOC106331569, LOC106306713, LOC106324841, LOC106296368, LOC106312801, LOC106309613, LOC106295474, LOC106314916, LOC106326702, LOC106317985, LOC106323249, LOC106294520, LOC106295429,
LOC106302162, LOC106293374, LOC106317210, LOC106333247, LOC106326815, LOC106327864, LOC106317875, LOC106292885, LOC106333441, LOC106341575, LOC106307308, LOC106335472, LOC106339498, LOC106318313, LOC106306529, LOC106320214, LOC106339285, LOC106320215, LOC106292258, LOC106309371, LOC106335155, LOC106334465, LOC106314791, LOC106307429, LOC106303705,
LOC106326470, LOC106309411, LOC106300287, LOC106317677, LOC106294897, LOC106310652, LOC106343147, LOC106336640, LOC106300916, TRNAL-AAG, LOC106335787

Regulon: LOC106341106 targets
Product: LOB domain-containing protein 18-like
